D-ribose degradation in Streptomyces spinoverrucosus

Class: Carbohydrate metabolism. Proteins placed by automatic annotation (unreviewed entries).

Sub-pathway: D-ribose 5-phosphate from beta-D-ribopyranose
Step 1 of 2: D-ribose pyranase (EC 5.4.99.62). Genes: rbsD (SSP24_74880, A0A4Y3VT82)
  beta-D-ribopyranose = beta-D-ribofuranose [RHEA:25432]
Step 2 of 2: ribokinase (EC 2.7.1.15). Genes: rbsK (SSP24_74870, A0A4Y3VS30)
  D-ribose + ATP = D-ribose 5-phosphate + ADP + H(+) [RHEA:13697]
